Cornified envelope formation - Serratia inhibens
KEGG pathway sply04382
Organism: Serratia inhibens (Prokaryotes > Bacteria > Enterobacteria > Serratia)
Projected from a reference pathway through KEGG orthologs, so not all of it need apply to this organism.
Class: Organismal Systems > Development and regeneration

[Genes]
- hutH_1 (Q5A_003535): histidine ammonia-lyase [K01745; EC 4.3.1.3]
- hutH_2 (Q5A_016830): histidine ammonia-lyase [K01745; EC 4.3.1.3]
